Type IV secretion system in Peptoclostridium acidaminophilum DSM 3953

Genome GCF_000597865.1 (Clostridia); 2 of 18 orthologous groups present.

- VirB4, Type IV secretion system ATPase VirB4 (COG3451): EAL2_RS02355 (WP_025434818.1, 807 aa), EAL2_RS03300 (WP_242842502.1, 775 aa)
- VirD4, Type IV secretion/DNA transfer system ATPase VirD4/TraG/TraD (COG3505): EAL2_RS02315 (WP_025434811.1, 594 aa), EAL2_RS03320 (WP_025434999.1, 590 aa)
Not found in this genome: VirB1 (COG6031), VirB2 (COG3838), VirB3 (COG3702), VirB5 (COG6032), VirB6 (COG3704), VirB7 (COG6033), VirB8 (COG3736), VirB9 (COG3504), VirB10 (COG2948), VirB11 (COG0630), VirD2 (COG3843), VirJ (COG3946), TraF (COG4959), TrbD (COG5268), TrbF (COG3701), TrbL (COG3846)
